A KEGG organism pathway
Organism: Lagopus muta (rock ptarmigan) (Eukaryotes > Animals > Birds > Galliformes)
Projected from a reference pathway through KEGG orthologs, so not all of it need apply to this organism.

Interactions and regulation (reference wiring, genes placed by orthology)
* Key: -> activation, -| inhibition, => induced expression, =| repressed expression, --- binding, -+- dissociation, ..> indirect effect, -/- lost interaction, ... state change.
* the complex of ATG5 + ATG12 --- MAVS
* MAVS --- TRAF3; TRADD; TRAF2; TRAF6
* TRADD --- TRAF3; TANK; the complex of FADD + RIPK1
* TRAF3 --- TANK
* TRAF2 -> MAP3K7
* MAP3K7 -> NFKB1; MAPK13 group (MAPK13, MAPK14, MAPK12, 125691861 [P38]) (indirect effect)
* NFKB1 => 125686989 [IFNA] group (125686989 [IFNA], 125687311 [IFNA], 125687312 [IFNA], 125687313 [IFNA], 125687314 [IFNA], 125687315 [IFNA], 125687316 [IFNA]); 125687310 [IFNB]; 125692348 [IL8]/125692349 [IL8]; IL12A/IL12B/125692572 [IL12B]
* TRAF6 -> MAP3K1
* MAP3K1 -> NFKB1; MAPK10/MAPK8/MAPK9; MAPK13 group (indirect effect)
* STING1 --- MAVS
* SIKE1 -| IKBKE
* DDX3X --- TBK1
* ADAR -| RNA
* DHX58 -> IFIH1
* IFIH1 -> MAVS
* TKFC -| IFIH1
* ZNFX1 -> MAVS
* NLRX1 -| MAVS
* the complex of IKBKE + TBK1 -> IRF7 (phosphorylation)
* IRF7 => 125686989 [IFNA] group; 125687310 [IFNB]
* FADD -> the complex of 125696903 [CASP8]/125696904 [CASP8] + 125696899 [CASP10]
* the complex of 125696903 [CASP8]/125696904 [CASP8] + 125696899 [CASP10] -> the complex of CHUK + IKBKB (indirect effect)
* IKBKB phosphorylates NFKBIB/NFKBIA
* NFKBIB/NFKBIA -+- NFKB1

Genes
* TKFC (125695312): triokinase/FMN cyclase [K00863; EC 2.7.1.28, 2.7.1.29, 4.6.1.15]
* FADD (125695241): FAS-associated death domain protein [K02373]
* NFKB1 (125691561): LOW QUALITY PROTEIN: nuclear factor NF-kappa-B p105 subunit [K02580]
* NFKBIB (125686369): NF-kappa-B inhibitor beta [K02581]
* RIPK1 (125690929): receptor-interacting serine/threonine-protein kinase 1 [K02861; EC 2.7.11.1]
* TRADD (125699220): tumor necrosis factor receptor type 1-associated DEATH domain protein [K03171]
* TRAF2 (125702608): TNF receptor-associated factor 2 isoform X1 [K03173; EC 2.3.2.27]
* TRAF3 (125694526): TNF receptor-associated factor 3 [K03174]
* TRAF6 (125694458): TNF receptor-associated factor 6 [K03175; EC 2.3.2.27]
* 125696903: caspase-8-like isoform X1 [K04398; EC 3.4.22.61]
* 125696904: caspase-8-like [K04398; EC 3.4.22.61]
* 125696899: caspase-10-like [K04400; EC 3.4.22.63]
* MAP3K1 (125686479): LOW QUALITY PROTEIN: mitogen-activated protein kinase kinase kinase 1 [K04416; EC 2.7.11.25]
* MAP3K7 (125689969): mitogen-activated protein kinase kinase kinase 7 isoform X1 [K04427; EC 2.7.11.25]
* MAPK10 (125691554): mitogen-activated protein kinase 10 isoform X1 [K04440; EC 2.7.11.24]
* MAPK8 (125693785): mitogen-activated protein kinase 8 isoform X1 [K04440; EC 2.7.11.24]
* MAPK9 (125700042): mitogen-activated protein kinase 9 isoform X1 [K04440; EC 2.7.11.24]
* MAPK13 (125684015): mitogen-activated protein kinase 13 isoform X1 [K04441; EC 2.7.11.24]
* MAPK14 (125684016): mitogen-activated protein kinase 14 isoform X1 [K04441; EC 2.7.11.24]
* 125691861: mitogen-activated protein kinase 11-like isoform X1 [K04441; EC 2.7.11.24]
* MAPK12 (125691943): mitogen-activated protein kinase 12 isoform X1 [K04441; EC 2.7.11.24]
* CHUK (125693118): inhibitor of nuclear factor kappa-B kinase subunit alpha [K04467; EC 2.7.11.10]
* NFKBIA (125695262): NF-kappa-B inhibitor alpha [K04734]
* IL12A (125697669): interleukin 12A [K05406]
* TBK1 (125692943): serine/threonine-protein kinase TBK1 [K05410; EC 2.7.11.10]
* 125686989: interferon alpha [K05414]
* 125687311: interferon alpha [K05414]
* 125687312: interferon alpha [K05414]
* 125687313: interferon alpha [K05414]
* 125687314: interferon alpha [K05414]
* 125687315: interferon alpha [K05414]
* 125687316: interferon alpha [K05414]
* 125687310: interferon beta [K05415]
* 125692572: interleukin 12B [K05425]
* IL12B (125700445): interleukin 12B [K05425]
* IKBKB (125685336): inhibitor of nuclear factor kappa-B kinase subunit beta [K07209; EC 2.7.11.10]
* IKBKE (125684171): inhibitor of nuclear factor kappa-B kinase subunit epsilon isoform X1 [K07211; EC 2.7.11.10]
* ATG12 (125687210): ubiquitin-like protein ATG12 [K08336]
* ATG5 (125688956): autophagy protein 5 isoform X1 [K08339]
* 125690475: ubiquitin carboxyl-terminal hydrolase CYLD-like [K08601; EC 3.4.19.12]
* CYLD (125699508): ubiquitin carboxyl-terminal hydrolase CYLD isoform X1 [K08601; EC 3.4.19.12]
* IRF7 (125694397): interferon regulatory factor 7 isoform X1 [K09447]
* 125692348: interleukin 8 [K10030]
* 125692349: interleukin 8 [K10030]
* TRIM25 (125702085): E3 ubiquitin/ISG15 ligase TRIM25 [K10652; EC 2.3.2.27]
* DDX3X (125689934): ATP-dependent RNA helicase DDX3X isoform X1 [K11594; EC 5.6.2.7]
* IFIH1 (125697191): LOW QUALITY PROTEIN: interferon-induced helicase C domain-containing protein 1 [K12647; EC 5.6.2.6]
* MAVS (125692728): mitochondrial antiviral-signaling protein [K12648]
* DHX58 (125684579): ATP-dependent RNA helicase DHX58 [K12649; EC 5.6.2.6]
* TANK (125696785): TRAF family member-associated NF-kappa-B activator [K12650]
* AZI2 (125695763): 5-azacytidine-induced protein 2 [K12651]
* TBKBP1 (125684424): TANK-binding kinase 1-binding protein [K12652]
* NLRX1 (125703650): NLR family member X1 [K12653]
* STING1 (125700077): stimulator of interferon genes protein [K12654]
* SIKE1 (125684224): suppressor of IKK-epsilon [K12656]
* ADAR (125685837): double-stranded RNA-specific adenosine deaminase isoform X1 [K12968; EC 3.5.4.37]
* ZNFX1 (125701038): NFX1-type zinc finger-containing protein 1 [K27391]

This pathway is RIG-I-like receptor signaling pathway - Lagopus muta (rock ptarmigan).
KEGG pathway lmut04622
Class: Organismal Systems > Immune system
